Organism: Lupinus albus
Source: MapMan bin assignment (PLAZA 5.0)

Proton-translocating (18):
Lalb_Chr04g0264331 Lalb_Chr07g0177851 Lalb_Chr07g0180561 Lalb_Chr08g0233891 Lalb_Chr08g0243591 Lalb_Chr11g0064121 Lalb_Chr12g0196661 Lalb_Chr13g0300121 Lalb_Chr13g0301131 Lalb_Chr13g0303491 Lalb_Chr14g0374021 Lalb_Chr18g0052441 Lalb_Chr20g0116471 Lalb_Chr22g0361251 Lalb_Chr23g0269081 Lalb_Chr23g0275771 Lalb_Chr24g0395341 Lalb_Chr25g0279031

MapMan bin: Solute transport > primary active transport > P-type ATPase superfamily > P3 family
Identifier: 24.1.2.3
Parent bin: Solute transport > primary active transport > P-type ATPase superfamily
Child terms with annotated genes: Solute transport > primary active transport > P-type ATPase superfamily > P3 family > P3A-type proton-translocating ATPase (AHA) (18)
